Alternate Carbon Metabolism in Arenitalea lutea P7 3 5
Subsystem of EMBL GEMs Arenitalea lutea P7 3 5, a genome-scale metabolic model of Arenitalea lutea P7 3 5. It holds 78 reactions and 61 genes.
The model file names no subsystems; reactions are grouped by the subsystem or pathway that their identifiers have in BiGG, VMH, KEGG or MetaCyc, so a group may be only a fragment of its pathway.

reaction | equation | compartment | EC | gene rule | PMID
5DGLCNR: 5-dehydro-D-gluconate reductase | 5-Dehydro-D-gluconate + H+ + NADPH <=> D-Gluconate + NADP+ | cytosol | 1.1.1.69 | WP_019388485.1 | -
A5PISO: Arabinose-5-phosphate isomerase | D-Ribulose 5-phosphate <=> D-Arabinose 5-phosphate | cytosol | 5.3.1.13 | WP_019387332.1 | -
ALCD1: Alcohol dehydrogenase (methanol) | Methanol + NAD+ <=> Formaldehyde + H+ + NADH | cytosol | 1.1.1.244 | WP_019388542.1 | -
ALCD19: Alcohol dehydrogenase (glycerol) | D-Glyceraldehyde + H+ + NADH <=> Glycerol + NAD+ | cytosol | 1.1.1.72 | WP_019387402.1 | -
GLYK: Glycerol kinase | ATP + Glycerol => ADP + Glycerol 3-phosphate + H+ | cytosol | 2.7.1.30 | WP_019387622.1 | -
G3PD2: Glycerol-3-phosphate dehydrogenase (NADP) | Glycerol 3-phosphate + NADP+ <=> Dihydroxyacetone phosphate + H+ + NADPH | cytosol | 1.1.1.94 | WP_019386824.1 | -
RMPA: Rhamnulose-1-phosphate aldolase | L-Rhamnulose 1-phosphate <=> Dihydroxyacetone phosphate + L-Lactaldehyde | cytosol | 4.1.2.19 | - | -
TGBPA: Tagatose-bisphosphate aldolase | D-Tagatose 1,6-biphosphate <=> Dihydroxyacetone phosphate + Glyceraldehyde 3-phosphate | cytosol | 4.1.2.40 | - | -
DDPGALA: 2-dehydro-3-deoxy-6-phosphogalactonate aldolase | 2-Dehydro-3-deoxy-D-galactonate 6-phosphate <=> Glyceraldehyde 3-phosphate + Pyruvate | cytosol | 4.1.2.55 | - | -
LCADi: Lactaldehyde dehydrogenase | H2O + L-Lactaldehyde + NAD+ => 2 H+ + L-Lactate + NADH | cytosol | 1.2.1.22 | WP_019386999.1 | -
LCARS: Lacaldehyde reductase (S-propane-1,2-diol forming) | H+ + L-Lactaldehyde + NADH <=> (S)-Propane-1,2-diol + NAD+ | cytosol | 1.1.1.77 | WP_019387551.1 or WP_019388542.1 | -
G3PT: Glycerol-3-phosphatase | Glycerol 3-phosphate + H2O => Glycerol + Phosphate | cytosol | 3.1.3.21 | WP_019388180.1 | -
ALCD4: Alcohol dehydrogenase (butanol) | NAD+ + Butanol <=> Butanal + H+ + NADH | cytosol | 1.1.1, 1.1.1.- | WP_019387402.1 or WP_019388542.1 | -
ALLTAMH: Allantoate amidohydrolase | Allantoate + 2 H+ + 2 H2O => CO2 + 2 Ammonium + (-)-Ureidoglycolate | cytosol | 3.5.3.9 | - | -
ARABDI: L-fucose isomerase | D Arabinose <=> D-Ribulose | cytosol | 5.3.1.3 | WP_019387685.1 | -
DHEDAA: 2,4-dihydroxyhept-2-ene-1,7-dioic acid aldolase | 2,4-Dihydroxyhept-2-enedioate => Pyruvate + Succinic semialdehyde | cytosol | 4.1.2.52 | - | -
FFSD: Beta-fructofuranosidase | H2O + Sucrose 6-phosphate => D-Fructose + D-Glucose 6-phosphate | cytosol | 3.2.1.26 | - | -
HEX7: Hexokinase (D-fructose:ATP) | ATP + D-Fructose => ADP + D-Fructose 6-phosphate + H+ | cytosol | 2.7.1.4 | WP_019386653.1 or WP_019386666.1 | -
F6PP: D-fructose 6-phosphate phosphatase | D-Fructose 6-phosphate + H2O => D-Fructose + Phosphate | cytosol | - | WP_019388180.1 | -
XYLI2: Xylose isomerase | D-Glucose <=> D-Fructose | cytosol | 5.3.1.5 | WP_019387009.1 | -
MAN6PI: Mannose-6-phosphate isomerase | D-Mannose 6-phosphate <=> D-Fructose 6-phosphate | cytosol | 5.3.1.8 | WP_019386498.1 or WP_019388015.1 or WP_026009879.1 | -
PGMT: Phosphoglucomutase | D-Glucose 1-phosphate <=> D-Glucose 6-phosphate | cytosol | 5.4.2.5 | WP_019387264.1 or WP_019387869.1 or WP_019388005.1 | -
GAL1PPpp: D-galactose 1-phosphatase | Alpha-D-Galactose 1-phosphate + H2O => D-Galactose + Phosphate | periplasm | 3.1.3.94 | WP_019386921.1 | -
GALCTLO: L-galactonate oxidoreductase | L-Galactonate + NAD+ => H+ + NADH + D-Tagaturonate | cytosol | 1.1.1. | - | -
GUI2: Glucuronate isomerase (D-galacturonate) | D-Galacturonate <=> D-Tagaturonate | cytosol | 5.3.1.12 | WP_019388487.1 | -
GALCTND: Galactonate dehydratase | D-Galactonate => 2-Dehydro-3-deoxy-D-galactonate + H2O | cytosol | 4.2.1.6 | WP_019386450.1 | -
DDGALK: 2-dehydro-3-deoxygalactonokinase | 2-Dehydro-3-deoxy-D-galactonate + ATP => 2-Dehydro-3-deoxy-D-galactonate 6-phosphate + ADP + H+ | cytosol | 2.7.1.58 | - | -
GALS3: A-galactosidase (melibiose) | H2O + Melibiose => D-Galactose + D-Glucose | cytosol | 3.2.1.22 | WP_019386925.1 | -
GALKr: Galactokinase | ATP + D-Galactose <=> ADP + Alpha-D-Galactose 1-phosphate + H+ | cytosol | 2.7.1.6 | - | -
GLTPD: Galactitol-1-phosphate dehydrogenase | Galactitol 1-phosphate + NAD+ <=> H+ + NADH + D-Tagatose 6-phosphate | cytosol | 1.1.1.251, 1.1.1. | - | -
PFK_2: Phosphofructokinase | ATP + D-Tagatose 6-phosphate => ADP + H+ + D-Tagatose 1,6-biphosphate | cytosol | 2.7.1.56 | WP_019386429.1 | -
GUI1: Glucuronate isomerase (D-glucuronate) | D-Glucuronate <=> D-Fructuronate | cytosol | 5.3.1.12 | WP_019388487.1 | -
MANAO: Mannonate oxidoreductase | D-Mannonate + NAD+ <=> D-Fructuronate + H+ + NADH | cytosol | 1.1.1.57 | - | -
HPYRRx: Hydroxypyruvate reductase (NADH) | H+ + Hydroxypyruvate + NADH => (R)-Glycerate + NAD+ | cytosol | 1.1.1.81 | WP_019388352.1 | -
HXCT: Acetyl-CoA:hexanoate-CoA transferase | Acetyl-CoA + Hexanoate (n-C6:0) => Acetate + Hexanoyl-CoA (n-C6:0CoA) | cytosol | 2.8.3.8 | - | -
INOSR: Ketoinositol reductase | Myo-Inositol + NADP+ <=> H+ + NADPH + 2-Inosose | cytosol | - | WP_019386971.1 or WP_019388505.1 | -
LACZ: B-galactosidase | H2O + Lactose => D-Galactose + D-Glucose | cytosol | 3.2.1.23 | WP_019386965.1 or WP_019386981.1 | -
LACZpp: B-galactosidase | H2O + Lactose => D-Galactose + D-Glucose | periplasm | 3.2.1.23 | WP_019386965.1 | -
MALDDH: Malate decarboxylating oxidoreductase (decarboxylating) | D-Malate + NAD+ => CO2 + NADH + Pyruvate | cytosol | 1.1.1.83 | WP_019386975.1 | -
MLTG5: Maltodextrin glucosidase (maltoheptaose) | H2O + Maltoheptaose => D-Glucose + Maltohexaose | cytosol | 3.2.1.20 | WP_019386925.1 | -
MLTG4: Maltodextrin glucosidase (maltohexaose) | H2O + Maltohexaose => D-Glucose + Maltopentaose | cytosol | 3.2.1.20 | WP_019386925.1 | -
MLTG3: Maltodextrin glucosidase (maltopentaose) | H2O + Maltopentaose => D-Glucose + Maltotetraose | cytosol | 3.2.1.74 | WP_019386925.1 | -
MLTG2: Maltodextrin glucosidase (maltotetraose) | H2O + Maltotetraose => D-Glucose + Maltotriose | cytosol | - | WP_019386925.1 | -
MLTG1: Maltodextrin glucosidase (maltotriose) | H2O + Maltotriose => D-Glucose + Maltose | cytosol | 3.2.1.20 | WP_019386925.1 | -
MTI: Maltose trehalose isomerase | Trehalose <=> Maltose | cytosol | 5.4.99.16 | WP_019386156.1 or WP_019386923.1 | -
MMM: Methylmalonyl-CoA mutase | Succinyl-CoA => (S)-Methylmalonyl-CoA | cytosol | - | WP_019386371.1 | -
MMCD: Methylmalonyl-CoA decarboxylase | H+ + (S)-Methylmalonyl-CoA => CO2 + Propanoyl-CoA | cytosol | 4.1.1.9 | - | -
POR3b: Pyruvate synthase | 2-Oxobutanoate + CoA + Ferredoxin (oxidized form 4:2) <=> CO2 + H+ + Propanoyl-CoA + Ferredoxin (reduced form 4:2) | cytosol | - | - | -
VOR1b: 4-methyl-2-oxopentaoate dehydrogenase (ferredoxin) | 4-Methyl-2-oxopentanoate + CoA + Ferredoxin (oxidized form 4:2) <=> CO2 + H+ + Isovaleryl-CoA + Ferredoxin (reduced form 4:2) | cytosol | - | - | -
VOR3b: 3-methyl-2-oxopentanoate dehydrogenase (ferredoxin) | (S)-3-Methyl-2-oxopentanoate + CoA + Ferredoxin (oxidized form 4:2) <=> CO2 + H+ + 2-Methylbutanoyl-CoA + Ferredoxin (reduced form 4:2) | cytosol | - | - | -
OCOAT2r: 3-oxoacid CoA-transferase (Succinyl-CoA: 3-methylbutanoate) | Succinyl-CoA + 3-Methylbutanoic acid <=> Succinate + Isovaleryl-CoA | cytosol | - | - | -
PTA2: Phosphate acetyltransferase | Phosphate + Propanoyl-CoA => CoA + Propanoyl phosphate | cytosol | 2.3.1.8 | WP_019387760.1 | -
PPAKr: Propionate kinase | ADP + Propanoyl phosphate <=> ATP + Propionate (n-C3:0) | cytosol | 2.7.2.15 | WP_026010052.1 | -
ACCOAL: Acetate-CoA ligase (ADP-forming) | ATP + CoA + Propionate (n-C3:0) => ADP + Phosphate + Propanoyl-CoA | cytosol | 6.2.1.13 | WP_019387228.1 | -
MME: Methylmalonyl-CoA epimerase | (R)-Methylmalonyl-CoA <=> (S)-Methylmalonyl-CoA | cytosol | 5.1.99.1 | WP_019386910.1 | -
MMM2: Methylmalonyl-CoA mutase | Succinyl-CoA => (R)-Methylmalonyl-CoA | cytosol | 5.4.99.2 | WP_019386371.1 | -
MNNH: D-mannonate hydrolyase | D-Mannonate => 2-Dehydro-3-deoxy-D-gluconate + H2O | cytosol | 4.2.1.8 | WP_019388483.1 | -
DDGLK: 2-dehydro-3-deoxygluconokinase | 2-Dehydro-3-deoxy-D-gluconate + ATP => 2-Dehydro-3-deoxy-D-gluconate 6-phosphate + ADP + H+ | cytosol | 2.7.1.45 | WP_019388253.1 | -
OBTFL: 2-Oxobutanoate formate lyase | 2-Oxobutanoate + CoA => Formate + Propanoyl-CoA | cytosol | 2.3.1.54 | WP_019387082.1 and WP_026009995.1 | -
OP4ENH: 2-oxopent-4-enoate hydratase | H2O + 2-Oxopent-4-enoate => 4-Hydroxy-2-oxopentanoate | cytosol | 4.2.1.80 | - | -
HOPNTAL: 4-hydroxy-2-oxopentanoate aldolase | 4-Hydroxy-2-oxopentanoate => Acetaldehyde + Pyruvate | cytosol | 4.1.3.39 | - | -
ALDD2x: Aldehyde dehydrogenase (acetaldehyde, NAD) | Acetaldehyde + H2O + NAD+ => Acetate + 2 H+ + NADH | cytosol | 1.2.1.5 | WP_019386135.1 or WP_019386847.1 or WP_019387551.1 or WP_019387711.1 | -
PACCOAL: Phenylacetate-CoA ligase | ATP + CoA + Phenylacetic acid => AMP + Phenylacetyl-CoA + Diphosphate | cytosol | 6.2.1.30 | WP_019388022.1 or WP_019388756.1 | -
PGLYCP: Phosphoglycolate phosphatase | 2-Phosphoglycolate + H2O => Glycolate + Phosphate | cytosol | 3.1.3.18 | WP_019387242.1 or WP_019387420.1 | -
PMANM: Phosphomannomutase | D-Mannose 1-phosphate <=> D-Mannose 6-phosphate | cytosol | 5.4.2.8 | WP_019387483.1 or WP_035106159.1 | -
MN6PP: Mannose 6-phosphate phosphatase | H2O + D-Mannose 6-phosphate => D-Mannose + Phosphate | cytosol | - | WP_019388180.1 | -
HEX4: Hexokinase (D-mannose:ATP) | ATP + D-Mannose => ADP + H+ + D-Mannose 6-phosphate | cytosol | 2.7.1.7 | - | -
PPM2: Phosphopentomutase 2 (deoxyribose) | 2-Deoxy-D-ribose 1-phosphate <=> 2-Deoxy-D-ribose 5-phosphate | cytosol | 5.4.2.7 | - | -
DRPA: Deoxyribose-phosphate aldolase | 2-Deoxy-D-ribose 5-phosphate => Acetaldehyde + Glyceraldehyde 3-phosphate | cytosol | 4.1.2.4 | WP_019386465.1 | -
R5PP: Ribose 5-phosphate phosphatase | H2O + Alpha-D-Ribose 5-phosphate => Phosphate + D-Ribose | cytosol | - | WP_019388180.1 | -
RMI: L-rhamnose isomerase | L-Rhamnose <=> L-Rhamnulose | cytosol | 5.3.1.14 | WP_019386996.1 | -
RMK: Rhamnulokinase | ATP + L-Rhamnulose => ADP + H+ + L-Rhamnulose 1-phosphate | cytosol | 2.7.1.5 | - | -
TRE6PH: Trehalose-6-phosphate hydrolase | H2O + Alpha,alpha'-Trehalose 6-phosphate => D-Glucose 6-phosphate + D-Glucose | cytosol | 3.2.1.93 | WP_019386158.1 | -
TREH: Alpha,alpha-trehalase | H2O + Trehalose => 2 D-Glucose | cytosol | 3.2.1.28 | WP_019386036.1 or WP_019386655.1 | -
UDPG4E: UDPglucose 4-epimerase | UDPglucose <=> UDPgalactose | cytosol | 5.1.3.2 | WP_019387690.1 or WP_019387804.1 or WP_019388017.1 or WP_019388646.1 | -
UDPGPpp: UDPglucose pyrophosphohydrolase | H2O + UDPglucose => D-Glucose 1-phosphate + 2 H+ + UMP | periplasm | 3.6.1.9 | WP_026009940.1 | -
XYLI1: Xylose isomerase | D-Xylose <=> D-Xylulose | cytosol | 5.3.1.5 | WP_019387009.1 | -
XYLK: Xylulokinase | ATP + D-Xylulose => ADP + H+ + D-Xylulose 5-phosphate | cytosol | 2.7.1.17 | WP_019387008.1 | -

Genes: WP_019388485.1, WP_019387332.1, WP_019387228.1, WP_019388542.1, WP_019387402.1, WP_019386135.1, WP_019386847.1, WP_019387551.1, WP_019387711.1, WP_019387685.1, WP_019388253.1, WP_019386465.1, WP_019388180.1, WP_019386824.1, WP_019386921.1, WP_019386450.1, WP_019386925.1, WP_019387622.1, WP_019388487.1, WP_019386653.1, WP_019386666.1, WP_019388352.1, WP_019386971.1, WP_019388505.1, WP_019386965.1, WP_019386981.1, WP_019386999.1, WP_019386975.1, WP_019386498.1, WP_019388015.1, WP_026009879.1, WP_019386910.1, WP_019386371.1, WP_019388483.1, WP_019386156.1, WP_019386923.1, WP_019387082.1, WP_026009995.1, WP_019388022.1, WP_019388756.1, WP_019386429.1, WP_019387242.1, WP_019387420.1, WP_019387264.1, WP_019387869.1, WP_019388005.1, WP_019387483.1, WP_035106159.1, WP_026010052.1, WP_019387760.1, WP_019386996.1, WP_019386158.1, WP_019386036.1, WP_019386655.1, WP_019387690.1, WP_019387804.1, WP_019388017.1, WP_019388646.1, WP_026009940.1, WP_019387009.1, WP_019387008.1